Biosynthesis of various siderophores - Streptomyces finlayi
KEGG pathway sfiy00975
Organism: Streptomyces finlayi (Prokaryotes > Bacteria > Actinomycetota > Streptomyces)
Derived from the reference map by orthology, which does not show that the pathway is active here.
Class: Metabolism > Biosynthesis of other secondary metabolites

Deferoxamine biosynthesis, lysine => deferoxamine E/B (module M01053, complete in this genome):
1) L-Lysine => Cadaverine. L-Lysine <=> Cadaverine + CO2 (R00462, EC 4.1.1.18). Catalysed by lysine decarboxylase: F0344_23440.
2) Cadaverine => N-Hydroxycadaverine. Cadaverine + FADH2 + Oxygen <=> N-Hydroxycadaverine + FAD + H2O (R13598, EC 1.14.13.-). Catalysed by putrescine/cadaverine/1,3-diaminopropane N-hydroxylase: F0344_23435, F0344_28395.
3) N-Hydroxycadaverine => N1-Hydroxy-N1-succinylcadaverine. N-Hydroxycadaverine + Succinyl-CoA <=> N1-Hydroxy-N1-succinylcadaverine + CoA (R13599, EC 2.3.1.-). Catalysed by hydroxycadaverine acyltransferase: F0344_23430.
4) N1-Hydroxy-N1-succinylcadaverine => Desferrioxamine G1. 3 N1-Hydroxy-N1-succinylcadaverine + ATP <=> Desferrioxamine G1 + Diphosphate + AMP + H2O (R13601, EC 6.3.2.-). Catalysed by desferrioxamine E synthetase: F0344_23425.
5) Desferrioxamine G1 => Desferrioxamine E. Desferrioxamine G1 + ATP <=> Desferrioxamine E + Diphosphate + AMP (R13602, EC 2.3.1.-). Catalysed by desferrioxamine E synthetase: F0344_23425.
6) From the product of step 2: N-Hydroxycadaverine => N-Hydroxy-N-acetylcadaverine. N-Hydroxycadaverine + Acetyl-CoA <=> N-Hydroxy-N-acetylcadaverine + CoA (R13600). Catalysed by hydroxycadaverine acyltransferase: F0344_23430.
7) N-Hydroxy-N-acetylcadaverine + N1-Hydroxy-N1-succinylcadaverine => Deferoxamine. Reaction R13603. No gene is listed for this step.

Further reactions:
Links L-Aspartate 4-semialdehyde and L-2,4-Diaminobutanoate. L-Glutamate + L-Aspartate 4-semialdehyde <=> 2-Oxoglutarate + L-2,4-Diaminobutanoate (R06977, EC 2.6.1.76). Catalysed by diaminobutyrate-2-oxoglutarate transaminase: F0344_07155, ectB (F0344_29045).
Links L-2,4-Diaminobutanoate and 1,3-Diaminopropane. L-2,4-Diaminobutanoate <=> 1,3-Diaminopropane + CO2 (R07650, EC 4.1.1.86). Catalysed by L-2,4-diaminobutyrate decarboxylase: F0344_23440, F0344_28390.

Modules complete in this genome:
Deferoxamine biosynthesis, lysine => deferoxamine E/B (M01053)
